# Pyrimidine metabolism - Campylobacter helveticus
KEGG pathway chv00240
Organism: Campylobacter helveticus (Prokaryotes > Bacteria > Campylobacterota > Campylobacter)
Derived from the reference map by orthology, which does not show that the pathway is active here.
Class: Metabolism > Nucleotide metabolism

Pyrimidine ribonucleotide biosynthesis, UMP => UDP/UTP,CDP/CTP (module M00052, complete in this genome)
Step 1: UMP <=> UDP. ATP + UMP <=> ADP + UDP (R00158, EC 2.7.4.22). Catalysed by uridylate kinase: pyrH (CHELV3228_0498).
Step 2: UDP <=> UTP. ATP + UDP <=> ADP + UTP (R00156, EC 2.7.4.6). Catalysed by nucleoside-diphosphate kinase: ndk (CHELV3228_0604).
Step 3: UTP => CTP. ATP + UTP + Ammonia <=> ADP + Orthophosphate + CTP (R00571, EC 6.3.4.2). Catalysed by CTP synthase: pyrG (CHELV3228_1595). Alternatively: ATP + UTP + L-Glutamine + H2O <=> ADP + Orthophosphate + CTP + L-Glutamate (R00573, EC 6.3.4.2). Catalysed by CTP synthase: pyrG.
Step 4: CTP <=> CDP. ATP + CDP <=> ADP + CTP (R00570, EC 2.7.4.6). Catalysed by nucleoside-diphosphate kinase: ndk.

Deoxyribonucleotide biosynthesis, ADP/GDP/CDP/UDP => dATP/dGTP/dCTP/dUTP (module M00053, complete in this genome)
Step 1: ADP => dADP. dADP + Thioredoxin disulfide + H2O <=> Thioredoxin + ADP (R02017, EC 1.17.4.1). Catalysed by ribonucleoside-diphosphate reductase alpha chain: nrdA (CHELV3228_0035); ribonucleoside-diphosphate reductase beta chain: nrdB (CHELV3228_1740).
Step 2: dADP => dATP. ATP + dADP <=> ADP + dATP (R01137, EC 2.7.4.6). Catalysed by nucleoside-diphosphate kinase: ndk.
Step 3: New starting compound: GDP => dGDP. dGDP + Thioredoxin disulfide + H2O <=> GDP + Thioredoxin (R02019, EC 1.17.4.1). Catalysed by ribonucleoside-diphosphate reductase alpha chain: nrdA; ribonucleoside-diphosphate reductase beta chain: nrdB.
Step 4: dGDP => dGTP. ATP + dGDP <=> ADP + dGTP (R01857, EC 2.7.4.6). Catalysed by nucleoside-diphosphate kinase: ndk.
Step 5: New starting compound: CDP => dCDP. dCDP + Thioredoxin disulfide + H2O <=> Thioredoxin + CDP (R02024, EC 1.17.4.1). Catalysed by ribonucleoside-diphosphate reductase alpha chain: nrdA; ribonucleoside-diphosphate reductase beta chain: nrdB.
Step 6: dCDP <=> dCTP. ATP + dCDP <=> ADP + dCTP (R02326, EC 2.7.4.6). Catalysed by nucleoside-diphosphate kinase: ndk.
Step 7: New starting compound: UDP => dUDP. dUDP + Thioredoxin disulfide + H2O <=> Thioredoxin + UDP (R02018, EC 1.17.4.1). Catalysed by ribonucleoside-diphosphate reductase alpha chain: nrdA; ribonucleoside-diphosphate reductase beta chain: nrdB.
Step 8: dUDP <=> dUTP. ATP + dUDP <=> ADP + dUTP (R02331, EC 2.7.4.6). Catalysed by nucleoside-diphosphate kinase: ndk.

De novo pyrimidine biosynthesis, glutamine (+ PRPP) => UMP (module M00051, partly present)
Step 1: L-Glutamine => Carbamoyl phosphate. 2 ATP + L-Glutamine + HCO3- + H2O <=> 2 ADP + Orthophosphate + L-Glutamate + Carbamoyl phosphate (R00575, EC 6.3.5.5). Catalysed by carbamoyl-phosphate synthase large subunit: carB (CHELV3228_1619); carbamoyl-phosphate synthase small subunit: carA (CHELV3228_1730).
Step 2: Carbamoyl phosphate => N-Carbamoyl-L-aspartate. Carbamoyl phosphate + L-Aspartate <=> Orthophosphate + N-Carbamoyl-L-aspartate (R01397, EC 2.1.3.2). Catalysed by aspartate carbamoyltransferase catalytic subunit: pyrB (CHELV3228_1152).
Step 3: N-Carbamoyl-L-aspartate <=> (S)-Dihydroorotate. (S)-Dihydroorotate + H2O <=> N-Carbamoyl-L-aspartate (R01993, EC 3.5.2.3). Catalysed by dihydroorotase: pyrC (CHELV3228_0226), CHELV3228_1667.
Step 4: (S)-Dihydroorotate <=> Orotate. (S)-Dihydroorotate + Quinone <=> Orotate + Hydroquinone (R01868, EC 1.3.5.2). Catalysed by dihydroorotate dehydrogenase: pyrD (CHELV3228_0526).
Step 5: Orotate + 5-Phospho-alpha-D-ribose 1-diphosphate <=> Orotidine 5'-phosphate. Orotidine 5'-phosphate + Diphosphate <=> Orotate + 5-Phospho-alpha-D-ribose 1-diphosphate (R01870, EC 2.4.2.10). Catalysed by orotate phosphoribosyltransferase: pyrE (CHELV3228_1742).
Step 6: Orotidine 5'-phosphate => UMP. Orotidine 5'-phosphate <=> UMP + CO2 (R00965, EC 4.1.1.23). Catalysed by orotidine-5'-phosphate decarboxylase: pyrF (CHELV3228_1676).

Pyrimidine deoxyribonucleotide biosynthesis, UDP => dTTP (module M00938, partly present)
Step 1: UDP => dUDP. Reaction R02018 (nrdA, nrdB), as in step 7 of module M00053.
Step 2: dUDP <=> dUTP. Reaction R02331 (ndk), as in step 8 of module M00053.
Step 3: dUTP => dUMP. Reaction R02100. No gene is listed for this step.
Step 4: dUMP => dTMP. 5,10-Methylenetetrahydrofolate + dUMP + NADPH + H+ <=> Tetrahydrofolate + dTMP + NADP+ (R06613, EC 2.1.1.148). Catalysed by thymidylate synthase (FAD): thyX (CHELV3228_1593).
Step 5: dTMP => dTDP. ATP + dTMP <=> ADP + dTDP (R02094, EC 2.7.4.9). Catalysed by dTMP kinase: tmk (CHELV3228_0419).
Step 6: dTDP <=> dTTP. ATP + dTDP <=> ADP + dTTP (R02093, EC 2.7.4.6). Catalysed by nucleoside-diphosphate kinase: ndk.

Further reactions
- 3-Oxopropanoate => 3-Hydroxypropanoate. 3-Hydroxypropanoate + NADP+ <=> 3-Oxopropanoate + NADPH + H+ (R09289, EC 1.1.1.-). Catalysed by 3-hydroxy acid dehydrogenase / malonic semialdehyde reductase: CHELV3228_0931.
- UMP => Uridine. UMP + H2O <=> Uridine + Orthophosphate (R00963, EC 3.1.3.5). Catalysed by 5'/3'-nucleotidase: surE (CHELV3228_1403).
- dUMP => dUDP. ATP + dUMP <=> ADP + dUDP (R02098, EC 2.7.4.9). Catalysed by dTMP kinase: tmk.
- dUMP => Deoxyuridine. dUMP + H2O <=> Deoxyuridine + Orthophosphate (R02102, EC 3.1.3.5). Catalysed by 5'/3'-nucleotidase: surE.
- Deoxyuridine => dUMP. ATP + Deoxyuridine <=> ADP + dUMP (R02099, EC 2.7.1.21). Catalysed by thymidine kinase: CHELV3228_0989.
- dTMP => Thymidine. dTMP + H2O <=> Thymidine + Orthophosphate (R01569, EC 3.1.3.5). Catalysed by 5'/3'-nucleotidase: surE.
- Thymidine => dTMP. ATP + Thymidine <=> ADP + dTMP (R01567, EC 2.7.1.21). Catalysed by thymidine kinase: CHELV3228_0989.
- dTTP => dTMP. dTTP + H2O <=> dTMP + Diphosphate (R11323, EC 3.6.1.-). Catalysed by nucleoside triphosphate pyrophosphatase: maf (CHELV3228_0414).
- UTP => UMP. UTP + H2O <=> UMP + Diphosphate (R00662, EC 3.6.1.-). Catalysed by nucleoside triphosphate pyrophosphatase: maf.
- CTP => CMP. CTP + H2O <=> CMP + Diphosphate (R00515, EC 3.6.1.-). Catalysed by nucleoside triphosphate pyrophosphatase: maf.
- CMP => Cytidine. CMP + H2O <=> Cytidine + Orthophosphate (R00511, EC 3.1.3.5). Catalysed by 5'/3'-nucleotidase: surE.
- dCMP => Deoxycytidine. dCMP + H2O <=> Deoxycytidine + Orthophosphate (R01664, EC 3.1.3.5). Catalysed by 5'/3'-nucleotidase: surE.
- 2'-Deoxy-5-hydroxymethylcytidine-5'-diphosphate => 2'-Deoxy-5-hydroxymethylcytidine-5'-triphosphate. 2'-Deoxy-5-hydroxymethylcytidine-5'-diphosphate + ATP <=> 2'-Deoxy-5-hydroxymethylcytidine-5'-triphosphate + ADP (R00139, EC 2.7.4.6). Catalysed by nucleoside-diphosphate kinase: ndk.
- dCTP => dUTP. dCTP + H2O <=> dUTP + Ammonia (R02325, EC 3.5.4.13). Catalysed by dCTP deaminase: dcd (CHELV3228_1618).
- 3'-UMP => Uridine. 3'-UMP + H2O <=> Uridine + Orthophosphate (R01877, EC 3.1.3.6). Catalysed by 5'/3'-nucleotidase: surE.
- 3'-CMP => Cytidine. 3'-CMP + H2O <=> Cytidine + Orthophosphate (R02370, EC 3.1.3.6). Catalysed by 5'/3'-nucleotidase: surE.

Modules complete in this genome
- Pyrimidine ribonucleotide biosynthesis, UMP => UDP/UTP,CDP/CTP (M00052)
- Deoxyribonucleotide biosynthesis, ADP/GDP/CDP/UDP => dATP/dGTP/dCTP/dUTP (M00053)
